# LOC103333461 targets

Organism: Prunus mume
Source: PlantRegMap
Method: promoter scan with the factor's binding motif, no further support

Genes with the motif in their promoter (260):
LOC103339401 LOC103342064 LOC103326600 LOC103322152 LOC103343450 LOC103335362 LOC107880923 LOC103320286 LOC103329644 LOC103332406 LOC103328223 LOC103333011 LOC103333419 LOC103325680 LOC103319212 LOC103323117 LOC103322325 LOC103338412 LOC103330407 LOC107881098 LOC103329325 LOC103326426 LOC103319643 LOC103329156 LOC103336993
LOC103333815 LOC103329799 LOC103343606 LOC103331972 LOC107881819 LOC103322735 LOC103328351 LOC103340740 LOC103339952 LOC103328496 LOC103338737 LOC103333657 LOC103330657 LOC103328617 LOC103327582 LOC103331853 LOC103326833 LOC103338420 LOC107881377 LOC103336525 LOC103336659 LOC103323232 LOC103341789 LOC103342793 LOC103343421
LOC103319918 LOC103330408 LOC107881728 LOC103340531 LOC103342570 LOC103324090 LOC103322372 LOC103319985 LOC103344498 LOC103338490 LOC103336846 LOC103338736 LOC103344426 LOC103334990 LOC103320740 LOC103343201 LOC103342922 LOC103342729 LOC103328547 LOC103331071 LOC107881097 LOC103337181 LOC103333461 LOC103344161 LOC103339693
LOC103334740 LOC107880886 LOC103336617 LOC103331585 LOC107880700 LOC103328482 LOC103338911 LOC103322871 LOC107882012 LOC103326732 LOC103321732 LOC103336483 LOC103324572 LOC103328990 LOC103322540 LOC103328556 LOC103334187 LOC103319089 LOC103329837 LOC103336899 LOC103336508 LOC107880952 LOC103326557 LOC103325904 LOC107881816
LOC103327251 LOC103320084 LOC103333228 LOC103320534 LOC103330613 LOC103323131 LOC107880143 LOC103339677 LOC107881085 LOC103320036 LOC103334912 LOC103322569 LOC103333719 LOC103342815 LOC103323582 LOC103340902 LOC103322785 LOC103343600 LOC103336521 LOC103327229 LOC103330394 LOC103337047 LOC103319316 LOC103325343 LOC103322458
LOC103335077 LOC103342372 LOC103332037 LOC107880790 LOC103337245 LOC103319008 LOC103326931 LOC103330218 LOC103337986 LOC103343266 LOC103336780 LOC103330137 LOC103335381 LOC103337752 LOC103322820 LOC103333030 LOC103327114 LOC103323543 LOC103335512 LOC103342329 LOC103338676 LOC103327643 LOC103320663 LOC103328722 LOC103331037
LOC103328269 LOC103323649 LOC103322208 LOC103318655 LOC103335000 LOC103319613 LOC103336850 LOC103326812 LOC103336532 LOC103338316 LOC103344140 LOC103339285 LOC103322124 LOC103326314 LOC103324300 LOC103343593 LOC103325469 LOC103340080 LOC103335055 LOC103338186 LOC103344179 LOC103322643 LOC103326478 LOC103335337 LOC107880546
LOC103339411 LOC103335208 LOC103324495 LOC103334992 LOC103320334 LOC103334158 LOC103318851 LOC103329688 LOC103337272 LOC103331150 LOC103326630 LOC103327318 LOC103319898 LOC103320377 LOC103344014 LOC103344216 LOC103333515 LOC103324053 LOC103320923 LOC103322980 LOC103337754 LOC103342065 LOC103332944 LOC103333721 TRNAN-GUU
LOC103323139 LOC103336897 LOC103337147 LOC103335801 LOC103336117 LOC103328993 LOC103331501 LOC103334387 LOC103333154 LOC103339954 LOC103324055 LOC103321246 LOC103333386 LOC103327365 LOC107881586 LOC103338799 LOC103342491 LOC103335466 LOC103328138 LOC103322362 LOC107880089 LOC103343555 LOC103342311 LOC103334242 LOC103344590
LOC103332428 LOC103324044 TRNAM-CAU LOC103335893 LOC103335785 LOC103340398 LOC103340399 LOC103342730 LOC103322349 LOC103333932 LOC103332475 LOC103318815 LOC103337243 LOC103333324 LOC103335243 LOC103322127 LOC103334384 LOC103333394 LOC103319501 LOC103325090 TRNAA-UGC LOC103328657 LOC103336323 LOC103319072 LOC107881084
LOC103331832 LOC107882003 LOC103324418 LOC103339745 LOC103337658 LOC103343199 LOC103329759 LOC103325124 LOC103323185 LOC103322518

Product: transcription factor TGA1
